Glycine cleavage in Ephemeroptericola cinctiostellae F02

Genome GCF_003339525.1 (Betaproteobacteria); 5 of 5 orthologous groups present.

- GcvP1, Glycine cleavage system protein P (pyridoxal-binding), N-terminal domain (COG0403; EC 1.4.4.2): DTO96_RS04595 (WP_114562420.1, 943 aa)
- GcvP2, Glycine cleavage system protein P (pyridoxal-binding), C-terminal domain (COG1003; EC 1.4.4.2): DTO96_RS04595 (WP_114562420.1, 943 aa)
- GcvT, Glycine cleavage system protein T (aminomethyltransferase) (COG0404; EC 2.1.2.10): DTO96_RS04605 (WP_114563922.1, 361 aa)
- GcvH, Glycine cleavage system protein H (lipoate-binding) (COG0509): DTO96_RS04600 (WP_114562421.1, 126 aa)
- Lpd, Dihydrolipoyl dehydrogenase (COG1249; EC 1.8.1.4): DTO96_RS00570 (WP_114561717.1, 602 aa), DTO96_RS07760 (WP_114562972.1, 487 aa), DTO96_RS08365 (WP_114563077.1, 479 aa)
